A KEGG organism pathway
Organism: Guillardia theta (Eukaryotes > Protists > other Eukaryota > Cryptomonads)
Genes are placed on KEGG's reference pathway by orthology. The organism may not use every step.

Reactions:
  Formamide => Ammonia. Formamide + H2O <=> Formate + Ammonia (R00524, EC 3.5.1.49). Catalysed by formamidase: GUITHDRAFT_97244.
  L-Asparagine => L-Aspartate. L-Asparagine + H2O <=> L-Aspartate + Ammonia (R00485, EC 3.5.1.1). Catalysed by L-asparaginase: GUITHDRAFT_121809.
  Glycine <=> L-Serine. 5,10-Methylenetetrahydrofolate + Glycine + H2O <=> Tetrahydrofolate + L-Serine (R00945, EC 2.1.2.1). Catalysed by glycine hydroxymethyltransferase: GUITHDRAFT_160011, GUITHDRAFT_95571.

This pathway is Cyanoamino acid metabolism - Guillardia theta.
KEGG pathway gtt00460
Class: Metabolism > Metabolism of other amino acids
